# Citrate cycle (TCA cycle) - Flagellimonas lutaonensis
KEGG pathway mlt00020
Organism: Flagellimonas lutaonensis (Prokaryotes > Bacteria > Bacteroidota > Flagellimonas)
Projected from a reference pathway through KEGG orthologs, so not all of it need apply to this organism.
Class: Metabolism > Carbohydrate metabolism

The citrate cycle (TCA cycle, Krebs cycle) is an important aerobic pathway for the final steps of the oxidation of carbohydrates and fatty acids. The cycle starts with acetyl-CoA, the activated form of acetate, derived from glycolysis and pyruvate oxidation for carbohydrates and from beta oxidation of fatty acids. The two-carbon acetyl group in acetyl-CoA is transferred to the four-carbon compound of oxaloacetate to form the six-carbon compound of citrate. In a series of reactions two carbons in citrate are oxidized to CO2 and the reaction pathway supplies NADH for use in the oxidative phosphorylation and other metabolic processes. The pathway also supplies important precursor metabolites including 2-oxoglutarate. At the end of the cycle the remaining four-carbon part is transformed back to oxaloacetate. According to the genome sequence data, many organisms seem to lack genes for the full cycle, but contain genes for specific segments.

## Citrate cycle (TCA cycle, Krebs cycle) (module M00009, complete in this genome)
Step 1: Acetyl-CoA + Oxaloacetate <=> Citrate. Citrate + CoA <=> Acetyl-CoA + H2O + Oxaloacetate (R00351, EC 2.3.3.1). Catalysed by citrate synthase: VC82_737.
Step 2: Citrate <=> Isocitrate. Citrate <=> cis-Aconitate + H2O (R01325, EC 4.2.1.3). Catalysed by aconitate hydratase: VC82_2327. Then: Isocitrate <=> cis-Aconitate + H2O (R01900, EC 4.2.1.3). Catalysed by aconitate hydratase: VC82_2327. Alternatively: Citrate <=> Isocitrate (R01324, EC 4.2.1.3). Catalysed by aconitate hydratase: VC82_2327.
Step 3: Isocitrate => 2-Oxoglutarate. Isocitrate + NADP+ <=> Oxalosuccinate + NADPH + H+ (R01899, EC 1.1.1.42). Catalysed by isocitrate dehydrogenase: VC82_15, VC82_2392. Then: Oxalosuccinate <=> 2-Oxoglutarate + CO2 (R00268, EC 1.1.1.42). Catalysed by isocitrate dehydrogenase: VC82_15, VC82_2392. Alternatively: Isocitrate + NADP+ <=> 2-Oxoglutarate + CO2 + NADPH + H+ (R00267, EC 1.1.1.42). Catalysed by isocitrate dehydrogenase: VC82_15, VC82_2392.
Step 4: 2-Oxoglutarate + Enzyme N6-(lipoyl)lysine => [Dihydrolipoyllysine-residue succinyltransferase] S-succinyldihydrolipoyllysine. 2-Oxoglutarate + Thiamin diphosphate <=> 3-Carboxy-1-hydroxypropyl-ThPP + CO2 (R00621, EC 1.2.4.2). Catalysed by 2-oxoglutarate dehydrogenase E1 component: VC82_1876. Then: 3-Carboxy-1-hydroxypropyl-ThPP + Enzyme N6-(lipoyl)lysine <=> [Dihydrolipoyllysine-residue succinyltransferase] S-succinyldihydrolipoyllysine + Thiamin diphosphate (R03316, EC 1.2.4.2). Catalysed by 2-oxoglutarate dehydrogenase E1 component: VC82_1876. Alternatively: 2-Oxoglutarate + Enzyme N6-(lipoyl)lysine <=> [Dihydrolipoyllysine-residue succinyltransferase] S-succinyldihydrolipoyllysine + CO2 (R01700, EC 1.2.4.2). Catalysed by 2-oxoglutarate dehydrogenase E1 component: VC82_1876.
Step 5: [Dihydrolipoyllysine-residue succinyltransferase] S-succinyldihydrolipoyllysine <=> Succinyl-CoA + Enzyme N6-(dihydrolipoyl)lysine. Succinyl-CoA + Enzyme N6-(dihydrolipoyl)lysine <=> CoA + [Dihydrolipoyllysine-residue succinyltransferase] S-succinyldihydrolipoyllysine (R02570, EC 2.3.1.61). Catalysed by 2-oxoglutarate dehydrogenase E2 component (dihydrolipoamide succinyltransferase): VC82_1877.
Step 6: Enzyme N6-(dihydrolipoyl)lysine <=> Enzyme N6-(lipoyl)lysine. Enzyme N6-(dihydrolipoyl)lysine + NAD+ <=> Enzyme N6-(lipoyl)lysine + NADH + H+ (R07618, EC 1.8.1.4). Catalysed by dihydrolipoyl dehydrogenase: VC82_2942, VC82_339.
Step 7: Succinyl-CoA <=> Succinate. ATP + Succinate + CoA <=> ADP + Orthophosphate + Succinyl-CoA (R00405, EC 6.2.1.5). Catalysed by succinyl-CoA synthetase alpha subunit: VC82_2743; succinyl-CoA synthetase beta subunit: VC82_441.
Step 8: Succinate <=> Fumarate. Quinone + Succinate <=> Hydroquinone + Fumarate (R02164, EC 1.3.5.1). Catalysed by succinate dehydrogenase flavoprotein subunit: VC82_1438; succinate dehydrogenase iron-sulfur subunit: VC82_1437; succinate dehydrogenase cytochrome b subunit: VC82_1439.
Step 9: Fumarate <=> (S)-Malate. (S)-Malate <=> Fumarate + H2O (R01082, EC 4.2.1.2). Catalysed by fumarate hydratase, class II: VC82_2639.
Step 10: (S)-Malate <=> Oxaloacetate. (S)-Malate + NAD+ <=> Oxaloacetate + NADH + H+ (R00342, EC 1.1.1.37). Catalysed by malate dehydrogenase: VC82_669.

## Further reactions
* Pyruvate + Thiamin diphosphate => 2-(alpha-Hydroxyethyl)thiamine diphosphate. Pyruvate + Thiamin diphosphate <=> 2-(alpha-Hydroxyethyl)thiamine diphosphate + CO2 (R00014, EC 1.2.4.1). Catalysed by pyruvate dehydrogenase E1 component subunit beta: VC82_2029.
* 2-(alpha-Hydroxyethyl)thiamine diphosphate + Enzyme N6-(lipoyl)lysine <=> [Dihydrolipoyllysine-residue acetyltransferase] S-acetyldihydrolipoyllysine + Thiamin diphosphate (R03270, EC 1.2.4.1). Catalysed by pyruvate dehydrogenase E1 component subunit beta: VC82_2029.
* [Dihydrolipoyllysine-residue acetyltransferase] S-acetyldihydrolipoyllysine <=> Acetyl-CoA + Enzyme N6-(dihydrolipoyl)lysine. Acetyl-CoA + Enzyme N6-(dihydrolipoyl)lysine <=> CoA + [Dihydrolipoyllysine-residue acetyltransferase] S-acetyldihydrolipoyllysine (R02569, EC 2.3.1.12). Catalysed by pyruvate dehydrogenase E2 component (dihydrolipoyllysine-residue acetyltransferase): VC82_824.
* Oxaloacetate => Phosphoenolpyruvate. ATP + Oxaloacetate <=> ADP + Phosphoenolpyruvate + CO2 (R00341, EC 4.1.1.49). Catalysed by phosphoenolpyruvate carboxykinase (ATP): VC82_1080.
* Oxaloacetate => Phosphoenolpyruvate. GTP + Oxaloacetate <=> GDP + Phosphoenolpyruvate + CO2 (R00431, EC 4.1.1.32). Catalysed by phosphoenolpyruvate carboxykinase (GTP): VC82_1857.
* Oxaloacetate => Phosphoenolpyruvate. ITP + Oxaloacetate <=> IDP + Phosphoenolpyruvate + CO2 (R00726, EC 4.1.1.32). Catalysed by phosphoenolpyruvate carboxykinase (GTP): VC82_1857.

## Modules complete in this genome
* Citrate cycle, first carbon oxidation, oxaloacetate => 2-oxoglutarate (M00010)
* Citrate cycle, second carbon oxidation, 2-oxoglutarate => oxaloacetate (M00011)
* Gluconeogenesis, oxaloacetate => fructose-6P (M00003)
* Citrate cycle (TCA cycle, Krebs cycle) (M00009)
